Pathway: Acarbose and validamycin biosynthesis - Streptomyces paludis
KEGG pathway spad00525
Organism: Streptomyces paludis (Prokaryotes > Bacteria > Actinomycetota > Streptomyces)
Genes are placed on KEGG's reference pathway by orthology. The organism may not use every step.
Only part of this genome's gene assignments is listed here.
Class: Metabolism > Biosynthesis of other secondary metabolites

[Reactions]
* Acarbose => Acarbose 7IV-phosphate. ATP + Acarbose <=> ADP + Acarbose 7IV-phosphate (R11184, EC 2.7.1.187). Catalysed by acarbose 7IV-phosphotransferase: DVK44_30925.
* D-Glucose 1-phosphate => dTDP-glucose. dTTP + D-Glucose 1-phosphate <=> Diphosphate + dTDP-glucose (R02328, EC 2.7.7.24). Catalysed by glucose-1-phosphate thymidylyltransferase: DVK44_09010.
* dTDP-glucose => dTDP-4-oxo-6-deoxy-D-glucose. dTDP-glucose <=> dTDP-4-oxo-6-deoxy-D-glucose + H2O (R06513, EC 4.2.1.46). Catalysed by dTDP-glucose 4,6-dehydratase: rfbB (DVK44_09005), DVK44_34145.
